Phosphatidylethanolamine biosynthesis in Zootermopsis nevadensis

Class: Phospholipid metabolism. Proteins placed by automatic annotation (unreviewed entries).

Sub-pathway: phosphatidylethanolamine from CDP-diacylglycerol
Step 2 of 2: phosphatidylserine decarboxylase (EC 4.1.1.65). Genes: L798_10882 (A0A067R9S4)
  a 1,2-diacyl-sn-glycero-3-phospho-L-serine + H(+) = a 1,2-diacyl-sn-glycero-3-phosphoethanolamine + CO2 [RHEA:20828]

Not placed at a step:
Other members. Genes: L798_13312 (A0A067R1A6)
